# Other glycan degradation - Burkholderia stagnalis
KEGG pathway bstg00511
Organism: Burkholderia stagnalis (Prokaryotes > Bacteria > Betaproteobacteria > Burkholderia)
Genes are placed on KEGG's reference pathway by orthology. The organism may not use every step.
Class: Metabolism > Glycan biosynthesis and metabolism

Genes
* WT74_14945: beta-N-acetylhexosaminidase [K12373; EC 3.2.1.52]
* WT74_25460: beta-mannosidase [K01192; EC 3.2.1.25]
